A KEGG organism pathway
Organism: Sulfurospirillum diekertiae SL2-1 (Prokaryotes > Bacteria > Campylobacterota > Sulfurospirillum)
Derived from the reference map by orthology, which does not show that the pathway is active here.

Reactions
  L-Methionine => S-Adenosyl-L-methionine. Orthophosphate + Diphosphate + S-Adenosyl-L-methionine <=> ATP + L-Methionine + H2O (R00177, EC 2.5.1.6). Catalysed by S-adenosylmethionine synthetase: Sdiek1_2089.
  3-Dehydroshikimate => 3,5-Dehydroshikimate. 3-Dehydroshikimate + NADP+ <=> 3,5-Dehydroshikimate + NADPH + H+ (R12885, EC 1.1.1.25). Catalysed by shikimate dehydrogenase: Sdiek1_0692.

Name of this pathway: Biosynthesis of various plant secondary metabolites - Sulfurospirillum diekertiae SL2-1
KEGG pathway suls00999
Class: Metabolism > Biosynthesis of other secondary metabolites
